Butanoate metabolism in unclassified Oscillibacter (metagenomic species pangenome msp_0766)
Subsystem of Gut microbiome atlas model msp_0766, a genome-scale metabolic model of unclassified Oscillibacter (metagenomic species pangenome msp_0766). It holds 7 reactions.
The model file names no subsystems; reactions are grouped by the subsystem or pathway that their identifiers have in BiGG, VMH, KEGG or MetaCyc, so a group may be only a fragment of its pathway.

- NAD + CoA + Butanal => NADH + H+ + Butyryl-CoA in the cytosol. butyraldehyde:NAD+ oxidoreductase (CoA-acetylating) (EC 1.2.1.10, 1.2.1.57), no gene assigned.
- NADH + H+ + 4-Oxobutanoate => NAD + 4-Hydroxybutanoate in the cytosol. 4-Hydroxybutanoate:NAD+ oxidoreductase (EC 1.1.1.61), no gene assigned.
- Acetyl-CoA + 4-Hydroxybutanoate <=> Acetate + 4-Hydroxybutyryl-CoA in the cytosol. acetyl-CoA: 4-hydroxybutanoate CoA transferase (EC 2.8.3.-), no gene assigned.
- 4-Hydroxybutyryl-CoA <=> H2O + 3-Butenoyl-CoA in the cytosol. 4-hydroxybutyryl-CoA dehydratase (EC 4.2.1.120), no gene assigned.
- 3-Butenoyl-CoA <=> Crotonyl-CoA in the cytosol. Vinylacetyl-CoA delta3-delta2-isomerase (EC 5.3.3.3), no gene assigned.
- NAD + BDOH <=> NADH + H+ + ACTN in the cytosol. (R,R)-Butane-2,3-diol:NAD+ oxidoreductase (EC 1.1.1.4), no gene assigned.
- NADH + H+ + ACTN => NAD + (S,S)-2,3-Butanediol in the cytosol. (S,S)-Butane-2,3-diol:NAD+ oxidoreductase (EC 1.1.1.76), no gene assigned.